Energy Metabolism in Bradyrhizobium lablabi CCBAU 23086
Subsystem of EMBL GEMs Bradyrhizobium lablabi CCBAU 23086, a genome-scale metabolic model of Bradyrhizobium lablabi CCBAU 23086. It holds 5 reactions and 8 genes.
The model file names no subsystems; reactions are grouped by the subsystem or pathway that their identifiers have in BiGG, VMH, KEGG or MetaCyc, so a group may be only a fragment of its pathway.

reaction | equation | compartment | EC | gene rule | PMID
NAD:FAD oxidoreductase | Flavin adenine dinucleotide reduced + 2 Nicotinamide adenine dinucleotide + Ferredoxin (reduced form 4:2) <=> Flavin adenine dinucleotide oxidized + 2 Nicotinamide adenine dinucleotide - reduced + Ferredoxin (oxidized form 4:2) | cytosol | - | WP_057858617.1 and WP_057862009.1 | -
NADH dehydrogenase | 3 H+ [cytosol] + Nicotinamide adenine dinucleotide - reduced [cytosol] + Ubiquinone [cytosol] => Nicotinamide adenine dinucleotide [cytosol] + 2 H+ [extracellular space] + Ubiquinol [cytosol] | several | - | WP_057856720.1 or WP_057859879.1 | -
Cytochrome b Cytochrome c electron transfer | Ferrocytochrome c C42H53FeN8O6S2 + Ferricytochrome c <=> Ferricytochrome b + Ferrocytochrome C | cytosol | - | WP_057857438.1 | -
Cytochrome b Menaquinone oxidoreductase | Menaquinol 8 [cytosol] + 2 Ferricytochrome b [cytosol] => Menaquinone 8 [cytosol] + 2 H+ [periplasm] + 2 Ferrocytochrome c C42H53FeN8O6S2 [cytosol] | several | - | - | -
Hydrogenase (menaquinone8: 2 protons) | 2 H+ [cytosol] + H2 [cytosol] + Menaquinone 8 [cytosol] => Menaquinol 8 [cytosol] + 2 H+ [extracellular space] | several | - | WP_057856111.1 and WP_057856112.1 and WP_082649639.1 | -

Genes: WP_057857438.1, WP_057856111.1, WP_057856112.1, WP_082649639.1, WP_057858617.1, WP_057862009.1, WP_057856720.1, WP_057859879.1